Cell cycle organisation > mitosis and meiosis > meiotic recombination > meiotic initiation > chromosome axis protein (ASY3)
Oryza sativa Kitaake, MapMan bin assignment (PLAZA 5.0)

Identifier: 13.3.5.1.5
Parent bin: Cell cycle organisation > mitosis and meiosis > meiotic recombination > meiotic initiation

Genes assigned to this bin (1):
- OsKitaake10g090500
